# Glycerolipid metabolism - Pseudoxanthomonas koreensis
KEGG pathway pkq00561
Organism: Pseudoxanthomonas koreensis (Prokaryotes > Bacteria > other Gammaproteobacteria > Pseudoxanthomonas)
Derived from the reference map by orthology, which does not show that the pathway is active here.
Only part of this genome's gene assignments is listed here.
Class: Metabolism > Lipid metabolism

## Reactions
sn-Glycerol 3-phosphate => 1-Acyl-sn-glycerol 3-phosphate. sn-Glycerol 3-phosphate + Acyl-CoA <=> 1-Acyl-sn-glycerol 3-phosphate + CoA (R00851, EC 2.3.1.15). Catalysed by glycerol-3-phosphate O-acyltransferase: plsB (ACEJ41_12540).
D-Glycerate => 3-Phospho-D-glycerate. ATP + D-Glycerate <=> ADP + 3-Phospho-D-glycerate (R01514, EC 2.7.1.31). Catalysed by D-glycerate 3-kinase: ACEJ41_02655.
